Butanoate metabolism in Peptoniphilus asaccharolyticus DSM 20463

Class: Lipid metabolism. Proteins placed by automatic annotation (unreviewed entries).

Member. Genes: SAMN00017477_0028 (A0A1W1UAT3)
  butanoate + acetyl-CoA = butanoyl-CoA + acetate [RHEA:30071]
Other members. Genes: SAMN00017477_2157 (A0A1W1VKM3)
